Carnitine metabolism in Antarctobacter heliothermus

Class: Amine and polyamine metabolism. Proteins placed by automatic annotation (unreviewed entries).

Member: carnitine 3-dehydrogenase (EC 1.1.1.108). Genes: ANTHELSMS3_03203 (A0A222E6Q6)
  carnitine + NAD(+) = 3-dehydrocarnitine + NADH + H(+) [RHEA:19265]
